Organism: Trochodendron aralioides
Source: MapMan bin assignment (PLAZA 5.0)

Factor (2):
TAR626G0858, TAR624G0463

Factor (1):
TAR362G0553

Factor (1):
TAR633G2212

Factor (1):
TAR636G1392

Factor (1):
TAR627G1208

Factor (1):
TAR636G1600

Factor (1):
TAR629G1796

MapMan bin: Photosynthesis > photophosphorylation > photosystem I > assembly and maintenance
Identifier: 1.1.4.3
Parent bin: Photosynthesis > photophosphorylation > photosystem I
Child terms with annotated genes: Photosynthesis > photophosphorylation > photosystem I > assembly and maintenance > assembly factor (HCF101) (2); Photosynthesis > photophosphorylation > photosystem I > assembly and maintenance > assembly factor (PPD1) (1); Photosynthesis > photophosphorylation > photosystem I > assembly and maintenance > assembly factor (YCF4) (1); Photosynthesis > photophosphorylation > photosystem I > assembly and maintenance > assembly factor (PYG7) (1); Photosynthesis > photophosphorylation > photosystem I > assembly and maintenance > assembly factor (Y3IP1) (1); Photosynthesis > photophosphorylation > photosystem I > assembly and maintenance > assembly factor (PSA2) (1); Photosynthesis > photophosphorylation > photosystem I > assembly and maintenance > assembly factor (PSA3) (1)
